Organism: Corythaeola cristata. Proteins placed by automatic annotation (unreviewed entries).

Other members. Genes: Th_1 (CORCRI_R00279, A0A851L877)

Pathway: dopamine biosynthesis (catecholamine biosynthesis) in Corythaeola cristata.
